A KEGG organism pathway
Organism: Escherichia sp. E4742 (Prokaryotes > Bacteria > Enterobacteria > Escherichia)
Genes are placed on KEGG's reference pathway by orthology. The organism may not use every step.

Genes
* fadD (FEM44_23915): long-chain-fatty-acid--CoA ligase FadD [K01897; EC 6.2.1.3]
* nudC (FEM44_11715): NAD(+) diphosphatase [K03426; EC 3.6.1.22]
* FEM44_20830: NADP-dependent isocitrate dehydrogenase [K00031; EC 1.1.1.42]
* katE (FEM44_23590): catalase HPII [K03781; EC 1.11.1.6]
* sodC (FEM44_23160): superoxide dismutase [Cu-Zn] SodC2 [K04565; EC 1.15.1.1]
* sodA (FEM44_11205): superoxide dismutase [Mn] [K04564; EC 1.15.1.1]
* sodB (FEM44_23210): superoxide dismutase [Fe] [K04564; EC 1.15.1.1]

The pathway described above: Peroxisome - Escherichia sp. E4742
KEGG pathway esz04146
Class: Cellular Processes > Transport and catabolism

Peroxisomes are essential organelles that play a key role in redox signalling and lipid homeostasis. They contribute to many crucial metabolic processes such as fatty acid oxidation, biosynthesis of ether lipids and free radical detoxification. The biogenesis of peroxisomes starts with the early peroxins PEX3, PEX16 and PEX19 and proceeds via several steps. The import of membrane proteins into peroxisomes needs PEX19 for recognition, targeting and insertion via docking at PEX3. Matrix proteins in the cytosol are recognized by peroxisomal targeting signals (PTS) and transported to the docking complex at the peroxisomal membrane. Peroxisomes' deficiencies lead to severe and often fatal inherited peroxisomal disorders (PD). PDs are usually classified in two groups. The first group is disorders of peroxisome biogenesis which include Zellweger syndrome, and the second group is single peroxisomal enzyme deficiencies.
